Arginine and proline metabolism - Rhinichthys klamathensis goyatoka (western speckled dace)
KEGG pathway rkg00330
Organism: Rhinichthys klamathensis goyatoka (western speckled dace) (Eukaryotes > Animals > Fishes > Cypriniformes)
Projected from a reference pathway through KEGG orthologs, so not all of it need apply to this organism.
Class: Metabolism > Amino acid metabolism

[Proline metabolism (module M00972, complete in this genome)]
Step 1: L-Ornithine <=> L-Glutamate 5-semialdehyde. L-Ornithine + 2-Oxoglutarate <=> L-Glutamate 5-semialdehyde + L-Glutamate (R00667, EC 2.6.1.13). Catalysed by ornithine--oxo-acid transaminase: oat (130069712).
Step 2: L-Glutamate 5-semialdehyde <=> (S)-1-Pyrroline-5-carboxylate. L-Glutamate 5-semialdehyde <=> (S)-1-Pyrroline-5-carboxylate + H2O (R03314). Non-enzymatic.
Step 3: (S)-1-Pyrroline-5-carboxylate <=> L-Proline. L-Proline + NAD+ <=> (S)-1-Pyrroline-5-carboxylate + NADH + H+ (R01248, EC 1.5.1.2). Catalysed by pyrroline-5-carboxylate reductase: 130072200, pycr1b (130076635), pycr1a (130095267), pycr3 (130100825). Alternatively: L-Proline + NADP+ <=> (S)-1-Pyrroline-5-carboxylate + NADPH + H+ (R01251, EC 1.5.1.2). Catalysed by pyrroline-5-carboxylate reductase: 130072200, pycr1b, pycr1a, pycr3.
Step 4: L-Proline => (S)-1-Pyrroline-5-carboxylate. L-Proline + Quinone <=> (S)-1-Pyrroline-5-carboxylate + Hydroquinone (R01253, EC 1.5.5.2). Catalysed by proline dehydrogenase: prodhb (130088136).

[Creatine pathway (module M00047, complete in this genome)]
Step 1: L-Arginine <=> Guanidinoacetate. L-Arginine + Glycine <=> L-Ornithine + Guanidinoacetate (R00565, EC 2.1.4.1). Catalysed by glycine amidinotransferase: 130073417, gatm (130088808).
Step 2: Guanidinoacetate => Creatine. S-Adenosyl-L-methionine + Guanidinoacetate <=> S-Adenosyl-L-homocysteine + Creatine (R01883, EC 2.1.1.2). Catalysed by guanidinoacetate N-methyltransferase: gamt (130100877).
Step 3: Creatine => Phosphocreatine. ATP + Creatine <=> ADP + Phosphocreatine (R01881, EC 2.7.3.2). Catalysed by creatine kinase: ckmt2b (130072590), ckmt2a (130075897), 130083089, ckba (130083137), ckbb (130097550), ckmt1 (130104463); creatine kinase M-type: ckma (130072655), ckmb (130096751), zgc:172076 (130101988).
Step 4: Phosphocreatine => Creatinine. Phosphocreatine <=> Creatinine + Orthophosphate (R07420). Non-enzymatic.

[Proline biosynthesis, glutamate => proline (module M00015, complete in this genome)]
Step 1: L-Glutamate => L-Glutamyl 5-phosphate. ATP + L-Glutamate <=> ADP + L-Glutamyl 5-phosphate (R00239, EC 2.7.2.11). Catalysed by delta-1-pyrroline-5-carboxylate synthetase: aldh18a1 (130102766).
Step 2: L-Glutamyl 5-phosphate => L-Glutamate 5-semialdehyde. L-Glutamate 5-semialdehyde + Orthophosphate + NADP+ <=> L-Glutamyl 5-phosphate + NADPH + H+ (R03313, EC 1.2.1.41). Catalysed by delta-1-pyrroline-5-carboxylate synthetase: aldh18a1.
Step 3: L-Glutamate 5-semialdehyde <=> (S)-1-Pyrroline-5-carboxylate. L-Glutamate 5-semialdehyde <=> (S)-1-Pyrroline-5-carboxylate + H2O (R03314). Non-enzymatic.
Step 4: (S)-1-Pyrroline-5-carboxylate <=> L-Proline. Reaction R01251 (130072200, pycr1b, pycr1a, pycr3), as in step 3 of module M00972.

[GABA biosynthesis, eukaryotes, putrescine => GABA (module M00135, complete in this genome)]
Step 1: Putrescine => N-Acetylputrescine. Reaction R01156. No gene is listed for this step.
Step 2: N-Acetylputrescine => N4-Acetylaminobutanal. N-Acetylputrescine + H2O + Oxygen <=> N4-Acetylaminobutanal + Ammonia + Hydrogen peroxide (R04025, EC 1.4.3.4). Catalysed by monoamine oxidase: maoa (130069211), si:ch211-127i16.2 (130087060).
Step 3: N4-Acetylaminobutanal => 4-Acetamidobutanoate. N4-Acetylaminobutanal + NAD+ + H2O <=> 4-Acetamidobutanoate + NADH + H+ (R05050, EC 1.2.1.3). Catalysed by aldehyde dehydrogenase (NAD+): 130069090, aldh3a2b (130095460), aldh3a1 (130096687), aldh3a2a (130096688), aldh16a1 (130106259); aldehyde dehydrogenase family 9 member A1: aldh9a1a.1 (130086192), aldh9a1b (130096956); aldehyde dehydrogenase family 7 member A1: aldh7a1 (130099757).
Step 4: 4-Acetamidobutanoate => 4-Aminobutanoate. Reaction R01987. No gene is listed for this step.

[Polyamine biosynthesis, arginine => agmatine => putrescine => spermidine (module M00133, partly present)]
Step 1: L-Arginine => Agmatine. Reaction R00566. No gene is listed for this step.
Step 2: Agmatine => Putrescine. Reaction R01157. No gene is listed for this step.
Step 3: New starting compound: S-Adenosyl-L-methionine => S-Adenosylmethioninamine. S-Adenosyl-L-methionine + H+ <=> S-Adenosylmethioninamine + CO2 (R00178, EC 4.1.1.50). Catalysed by S-adenosylmethionine decarboxylase: amd1 (130090009).
Step 4: S-Adenosylmethioninamine + Putrescine => Spermidine. S-Adenosylmethioninamine + Putrescine <=> 5'-Methylthioadenosine + Spermidine (R01920, EC 2.5.1.16). Catalysed by spermidine synthase: srm (130073883).

[Further reactions]
  L-Glutamate 5-semialdehyde => L-Glutamate. L-Glutamate 5-semialdehyde + NADP+ + H2O <=> L-Glutamate + NADPH + H+ (R13148, EC 1.2.1.88). Catalysed by 1-pyrroline-5-carboxylate dehydrogenase: aldh4a1 (130088534).
  L-Arginine => L-Ornithine. L-Arginine + H2O <=> L-Ornithine + Urea (R00551, EC 3.5.3.1). Catalysed by arginase: arg1 (130080458).
  L-Arginine => N(omega)-Hydroxyarginine. L-Arginine + Oxygen + NADPH + H+ <=> N(omega)-Hydroxyarginine + NADP+ + H2O (R00558, EC 1.14.13.39). Catalysed by nitric-oxide synthase, brain: nos1 (130088116); nitric-oxide synthase, inducible: 130103694, 130103695, 130103705, nos2b (130104588).
  N(omega)-Hydroxyarginine => Nitric oxide. NADPH + 2 N(omega)-Hydroxyarginine + 2 Oxygen + H+ <=> NADP+ + 2 Nitric oxide + 2 L-Citrulline + 2 H2O (R00111, EC 1.14.13.39). Catalysed by nitric-oxide synthase, brain: nos1; nitric-oxide synthase, inducible: 130103694, 130103695, 130103705, nos2b.
  4-Guanidinobutanoate <=> 4-Aminobutanoate. 4-Guanidinobutanoate + H2O <=> 4-Aminobutanoate + Urea (R01990, EC 3.5.3.7). Catalysed by taurocyamine/4-guanidinobutanoate/3-guanidinopropanoate hydrolase: agmat (130090593).
  4-Aminobutanoate => 4-Guanidinobutanoate. L-Arginine + 4-Aminobutanoate <=> L-Ornithine + 4-Guanidinobutanoate (R01989, EC 2.1.4.1). Catalysed by glycine amidinotransferase: 130073417, gatm.
  4-Aminobutanoate => Homocarnosine. Homocarnosine + H2O <=> 4-Aminobutanoate + L-Histidine (R01992, EC 3.4.13.18). Catalysed by cytosolic nonspecific dipeptidase: cndp2 (130085136).
  Putrescine => 4-Aminobutyraldehyde. Putrescine + Oxygen + H2O <=> 4-Aminobutyraldehyde + Ammonia + Hydrogen peroxide (R01151, EC 1.4.3.22). Catalysed by diamine oxidase: aoc1 (130070551).
  4-Aminobutyraldehyde => 4-Aminobutanoate. 4-Aminobutyraldehyde + NADP+ + H2O <=> 4-Aminobutanoate + NADPH + H+ (R01986, EC 1.2.1.3). Catalysed by aldehyde dehydrogenase (NAD+): 130069090, aldh3a2b, aldh3a1, aldh3a2a, aldh16a1; aldehyde dehydrogenase family 9 member A1: aldh9a1a.1, aldh9a1b; aldehyde dehydrogenase family 7 member A1: aldh7a1.
  4-Aminobutyraldehyde => 4-Aminobutanoate. 4-Aminobutyraldehyde + NAD+ + H2O <=> 4-Aminobutanoate + NADH + H+ (R02549, EC 1.2.1.3). Catalysed by aldehyde dehydrogenase (NAD+): 130069090, aldh3a2b, aldh3a1, aldh3a2a, aldh16a1; aldehyde dehydrogenase family 9 member A1: aldh9a1a.1, aldh9a1b; aldehyde dehydrogenase family 7 member A1: aldh7a1.
  Putrescine => N-Acetylputrescine. Acetyl-CoA + Putrescine <=> CoA + N-Acetylputrescine (R01154, EC 2.3.1.57). Catalysed by diamine N-acetyltransferase: sat2b (130071117), 130077579, 130078702, sat1a.1 (130078705), sat1b (130083897), sat2a.1 (130103388).
  S-Adenosylmethioninamine + Spermidine => Spermine. S-Adenosylmethioninamine + Spermidine <=> 5'-Methylthioadenosine + Spermine (R02869, EC 2.5.1.22). Catalysed by spermine synthase: sms (130072143).
  Spermine => Spermidine. Spermine + Oxygen + H2O <=> Spermidine + 3-Aminopropanal + Hydrogen peroxide (R09076, EC 1.5.3.16). Catalysed by spermine oxidase: smox (130084964), paox1 (130091624).
  L-Glutamate 5-semialdehyde => L-Glutamate. L-Glutamate 5-semialdehyde + NAD+ + H2O <=> L-Glutamate + NADH + H+ (R00245, EC 1.2.1.88). Catalysed by 1-pyrroline-5-carboxylate dehydrogenase: aldh4a1.
  (S)-1-Pyrroline-5-carboxylate => L-Glutamate. (S)-1-Pyrroline-5-carboxylate + NAD+ + 2 H2O <=> L-Glutamate + NADH + H+ (R00707, EC 1.2.1.88). Catalysed by 1-pyrroline-5-carboxylate dehydrogenase: aldh4a1.
  Hydroxyproline => L-1-Pyrroline-3-hydroxy-5-carboxylate. Hydroxyproline + Quinone <=> L-1-Pyrroline-3-hydroxy-5-carboxylate + Hydroquinone (R03295, EC 1.5.5.3). Catalysed by hydroxyproline dehydrogenase: prodh2 (130080601).
  L-1-Pyrroline-3-hydroxy-5-carboxylate => Hydroxyproline. Hydroxyproline + NAD+ <=> L-1-Pyrroline-3-hydroxy-5-carboxylate + NADH + H+ (R03291, EC 1.5.1.2). Catalysed by pyrroline-5-carboxylate reductase: 130072200, pycr1b, pycr1a, pycr3.
  L-1-Pyrroline-3-hydroxy-5-carboxylate => Hydroxyproline. Hydroxyproline + NADP+ <=> L-1-Pyrroline-3-hydroxy-5-carboxylate + NADPH + H+ (R03293, EC 1.5.1.2). Catalysed by pyrroline-5-carboxylate reductase: 130072200, pycr1b, pycr1a, pycr3.
  L-4-Hydroxyglutamate semialdehyde => L-erythro-4-Hydroxyglutamate. L-erythro-4-Hydroxyglutamate + NADH + H+ <=> L-4-Hydroxyglutamate semialdehyde + NAD+ + H2O (R05051, EC 1.2.1.88). Catalysed by 1-pyrroline-5-carboxylate dehydrogenase: aldh4a1.
  L-erythro-4-Hydroxyglutamate => (4R)-4-Hydroxy-2-oxoglutarate. L-erythro-4-Hydroxyglutamate + 2-Oxoglutarate <=> (4R)-4-Hydroxy-2-oxoglutarate + L-Glutamate (R05052, EC 2.6.1.1). Catalysed by aspartate aminotransferase, cytoplasmic: got1l1 (130081943), got1 (130106372); aspartate aminotransferase, mitochondrial: got2a (130088310), got2b (130091202).
  (4R)-4-Hydroxy-2-oxoglutarate => Glyoxylate + Pyruvate. (4R)-4-Hydroxy-2-oxoglutarate <=> Pyruvate + Glyoxylate (R00471, EC 4.1.3.16). Catalysed by 4-hydroxy-2-oxoglutarate aldolase: hoga1 (130093428).
  L-1-Pyrroline-3-hydroxy-5-carboxylate => L-erythro-4-Hydroxyglutamate. L-1-Pyrroline-3-hydroxy-5-carboxylate + NAD+ + 2 H2O <=> L-erythro-4-Hydroxyglutamate + NADH + H+ (R04444, EC 1.2.1.88). Catalysed by 1-pyrroline-5-carboxylate dehydrogenase: aldh4a1.
  L-1-Pyrroline-3-hydroxy-5-carboxylate => L-erythro-4-Hydroxyglutamate. L-1-Pyrroline-3-hydroxy-5-carboxylate + NADP+ + 2 H2O <=> L-erythro-4-Hydroxyglutamate + NADPH + H+ (R04445, EC 1.2.1.88). Catalysed by 1-pyrroline-5-carboxylate dehydrogenase: aldh4a1.
  D-Proline => 1-Pyrroline-2-carboxylate. D-Proline + Oxygen <=> 1-Pyrroline-2-carboxylate + Hydrogen peroxide (R02894, EC 1.4.3.3). Catalysed by D-amino-acid oxidase: 130097117.
  Peptide => L-Proline. Peptide + H2O <=> L-Proline + Peptide (R00135, EC 3.4.11.5). Catalysed by cytosol aminopeptidase: lap3 (130089512).
  trans-3-Hydroxy-L-proline => 1-Pyrroline-2-carboxylate. trans-3-Hydroxy-L-proline <=> 1-Pyrroline-2-carboxylate + H2O (R04374, EC 4.2.1.77). Catalysed by trans-L-3-hydroxyproline dehydratase: 130097539.

[Modules complete in this genome]
  Polyamine biosynthesis, arginine => ornithine => putrescine (M00134)
  GABA biosynthesis, eukaryotes, putrescine => GABA (M00135)
  Creatine pathway (M00047)
  Proline biosynthesis, glutamate => proline (M00015)
  Proline degradation, proline => glutamate (M00970)
  Proline metabolism (M00972)
